Regulon: Vang04g12090 targets
Species: Vigna angularis
Database: PlantRegMap
Method: promoter motif matches that lie in conserved elements or pass the FunTFBS conservation filter

Targets with a functional binding site (FunTFBS) (18):
Vang0026ss00200, Vang0027ss00460, Vang0057ss02200, Vang0114s00010, Vang0114s00150, Vang01g12550, Vang01g18880, Vang0217s00160, Vang0262s00060, Vang02g02760, Vang03g00040, Vang03g01870, Vang05g02860, Vang05g07540, Vang08g05840, Vang09g09010, Vang10g04320, Vang11g03150

Targets with a motif in a conserved element (119):
Vang05g05400, Vang02g14770, Vang0069ss00830, Vang04g10110, Vang0665s00010, Vang02g00200, Vang0893s00010, Vang0082s00130, Vang04g01940, Vang0057ss01420, Vang0172s00350, Vang06g13830, Vang0082s00150, Vang07g06200, Vang0069ss00500, Vang0058ss00790, Vang09g07120, Vang06g25610, Vang05g00670, Vang06g06550, Vang0032ss01740, Vang0483s00010, Vang0090s00450, Vang0441s00020, Vang06g21250,
Vang02g08100, Vang05g03460, Vang02g08830, Vang09g02630, Vang09g08170, Vang11g01860, Vang11g02410, Vang0647s00060, Vang02g01380, Vang0184s00230, Vang03g04790, Vang11g04700, Vang06g07090, Vang0923s00010, Vang11g07660, Vang05g09030, Vang11g12080, Vang0184s00200, Vang01g15310, Vang11g03510, Vang04g17220, Vang02g15620, Vang05g01360, Vang02g11430, Vang0062ss00030,
Vang0004ss00120, Vang0057s00240, Vang06g01490, Vang06g08040, Vang06g18120, Vang11g00390, Vang11g14200, Vang0022ss04860, Vang06g18140, Vang0021ss01700, Vang0017s00960, Vang07g07280, Vang11g10620, Vang09g03790, Vang11g11790, Vang06g24210, Vang08g04610, Vang07g03990, Vang0022ss01940, Vang0114s00020, Vang0057s00570, Vang01g07000, Vang0005s01010, Vang07g04220, Vang02g01990,
Vang0318s00150, Vang04g13580, Vang03g05230, Vang07g07710, Vang0065s00030, Vang04g07280, Vang0156s00030, Vang11g17040, Vang06g15250, Vang07g02040, Vang08g02840, Vang0039ss01010, Vang05g00830, Vang04g01840, Vang07g01220, Vang01g09060, Vang0064ss00020, Vang01g03510, Vang02g04000, Vang0002ss01000, Vang0010ss02400, Vang01g06770, Vang01g09070, Vang0021ss00200, Vang02g00100,
Vang01g08100, Vang06g08390, Vang0021ss01730, Vang11g07000, Vang02g04810, Vang05g05560, Vang07g05460, Vang11g12430, Vang0021ss01870, Vang0022ss04420, Vang0045ss00560, Vang0039ss01800, Vang02g10410, Vang01g09870, Vang0069ss01400, Vang0082s00310, Vang0033ss00110, Vang0807s00010, Vang11g09700
